CTP biosynthesis via de novo pathway in Imshaugia aleurites

Class: Pyrimidine metabolism. Proteins placed by automatic annotation (unreviewed entries).

Sub-pathway: CTP from UDP
Step 2 of 2: CTP synthase (glutamine hydrolyzing) (EC 6.3.4.2). Genes: URA7 (IMSHALPRED_003895, A0A8H3J8T2)
  UTP + L-glutamine + ATP + H2O = CTP + L-glutamate + ADP + phosphate + 2 H(+) [RHEA:26426]
